Tetrahydrofolate interconversion in Thalassovita litoralis

Class: One-carbon metabolism. Proteins placed by automatic annotation (unreviewed entries).

Member: glycine hydroxymethyltransferase (EC 2.1.2.1); D-alanine 2-hydroxymethyltransferase (EC 2.1.2.7). Genes: glyA (SAMN06265173_1288, A0A521FER7)
  (6R)-5,10-methylene-5,6,7,8-tetrahydrofolate + glycine + H2O = (6S)-5,6,7,8-tetrahydrofolate + L-serine [RHEA:15481]
  (6R)-5,10-methylene-5,6,7,8-tetrahydrofolate + D-alanine + H2O = 2-methylserine + (6S)-5,6,7,8-tetrahydrofolate [RHEA:10064]
Member: methylenetetrahydrofolate reductase (NADH) (EC 1.5.1.54); methylenetetrahydrofolate reductase [NAD(P)H] (EC 1.5.1.20). Genes: SAMN06265173_12536 (A0A521F9E4)
  (6S)-5-methyl-5,6,7,8-tetrahydrofolate + NAD(+) = (6R)-5,10-methylene-5,6,7,8-tetrahydrofolate + NADH + H(+) [RHEA:19821]
Member: formate--tetrahydrofolate ligase (EC 6.3.4.3). Genes: fhs (SAMN06265173_12152, A0A521EYP1)
  (6S)-5,6,7,8-tetrahydrofolate + formate + ATP = (6R)-10-formyltetrahydrofolate + ADP + phosphate [RHEA:20221]
Member: methylenetetrahydrofolate dehydrogenase (NADP(+)) (EC 1.5.1.5); methenyltetrahydrofolate cyclohydrolase (EC 3.5.4.9). Genes: folD (SAMN06265173_12153, A0A521F0S5)
  (6R)-5,10-methylene-5,6,7,8-tetrahydrofolate + NADP(+) = (6R)-5,10-methenyltetrahydrofolate + NADPH [RHEA:22812]
  (6R)-5,10-methenyltetrahydrofolate + H2O = (6R)-10-formyltetrahydrofolate + H(+) [RHEA:23700]
